Organism: Pyrobaculum aerophilum str. IM2. Proteins placed by automatic annotation (unreviewed entries).

Sub-pathway: 5-amino-1-(5-phospho-D-ribosyl)imidazole-4-carboxylate from 5-amino-1-(5-phospho-D-ribosyl)imidazole (N5-CAIR route)
Step 1 of 2: 5-(carboxyamino)imidazole ribonucleotide synthase (EC 6.3.4.18). Genes: purK (PAE0232, Q8ZZJ2)
  5-amino-1-(5-phospho-beta-D-ribosyl)imidazole + hydrogencarbonate + ATP = 5-carboxyamino-1-(5-phospho-D-ribosyl)imidazole + ADP + phosphate + 2 H(+) [RHEA:19317]
Step 2 of 2: 5-(carboxyamino)imidazole ribonucleotide mutase (EC 5.4.99.18). Genes: purE (PAE0250, Q8ZZI1)
  5-carboxyamino-1-(5-phospho-D-ribosyl)imidazole + H(+) = 5-amino-1-(5-phospho-D-ribosyl)imidazole-4-carboxylate [RHEA:13193]

Sub-pathway: 5-amino-1-(5-phospho-D-ribosyl)imidazole-4-carboxamide from 5-amino-1-(5-phospho-D-ribosyl)imidazole-4-carboxylate
Step 2 of 2: adenylosuccinate lyase (EC 4.3.2.2). Genes: PAE0972 (Q8ZY28)
  N(6)-(1,2-dicarboxyethyl)-AMP = fumarate + AMP [RHEA:16853]
  (2S)-2-[5-amino-1-(5-phospho-beta-D-ribosyl)imidazole-4-carboxamido]succinate = 5-amino-1-(5-phospho-beta-D-ribosyl)imidazole-4-carboxamide + fumarate [RHEA:23920]

Sub-pathway: N(1)-(5-phospho-D-ribosyl)glycinamide from 5-phospho-alpha-D-ribose 1-diphosphate
Step 1 of 2: amidophosphoribosyltransferase (EC 2.4.2.14). Genes: PAE0226 (Q8ZZJ6)
  5-phospho-beta-D-ribosylamine + L-glutamate + diphosphate = 5-phospho-alpha-D-ribose 1-diphosphate + L-glutamine + H2O [RHEA:14905]
Step 2 of 2: phosphoribosylamine--glycine ligase (EC 6.3.4.13). Genes: purD (PAE0216, Q8ZZK4)
  5-phospho-beta-D-ribosylamine + glycine + ATP = N(1)-(5-phospho-beta-D-ribosyl)glycinamide + ADP + phosphate + H(+) [RHEA:17453]

Not placed at a step:
Other members. Genes: PAE0221 (Q8ZZK0)

Pathway: IMP biosynthesis via de novo pathway (purine metabolism) in Pyrobaculum aerophilum str. IM2.
